A KEGG organism pathway
Organism: Stenotrophomonas muris (Prokaryotes > Bacteria > other Gammaproteobacteria > Stenotrophomonas)
The steps and any description are KEGG's general ones. This genome's genes are matched to them by orthology.
Only part of this genome's gene assignments is listed here.

## Reactions
dTDP-glucose => dTDP-4-oxo-6-deoxy-D-glucose. dTDP-glucose <=> dTDP-4-oxo-6-deoxy-D-glucose + H2O (R06513, EC 4.2.1.46). Catalysed by dTDP-glucose 4,6-dehydratase: rfbB (ACUVWM_02785).

This pathway is Polyketide sugar unit biosynthesis - Stenotrophomonas muris.
KEGG pathway smud00523
Class: Metabolism > Metabolism of terpenoids and polyketides
